A KEGG organism pathway
Organism: Luteibacter aegosomatissinici (Prokaryotes > Bacteria > other Gammaproteobacteria > Luteibacter)
Projected from a reference pathway through KEGG orthologs, so not all of it need apply to this organism.
Only part of this genome's gene assignments is listed here.

[Reaction sequence 1]
(1) Oxaloacetate + Acetyl-CoA <=> Citrate. Citrate + CoA <=> Acetyl-CoA + H2O + Oxaloacetate (R00351, EC 2.3.3.5). Catalysed by 2-methylcitrate synthase: prpC (L2Y97_05350).
(2) Citrate <=> Isocitrate. Citrate <=> cis-Aconitate + H2O (R01325, EC 4.2.1.3). Catalysed by aconitate hydratase A / 2-methylisocitrate dehydratase: acnA (L2Y97_07055). Then: Isocitrate <=> cis-Aconitate + H2O (R01900, EC 4.2.1.3). Catalysed by aconitate hydratase A / 2-methylisocitrate dehydratase: acnA. Alternatively: Citrate <=> Isocitrate (R01324, EC 4.2.1.3). Catalysed by aconitate hydratase A / 2-methylisocitrate dehydratase: acnA.
(3) Isocitrate => 2-Oxoglutarate. Isocitrate + NADP+ <=> Oxalosuccinate + NADPH + H+ (R01899, EC 1.1.1.42). Catalysed by isocitrate dehydrogenase: L2Y97_20465. Then: Oxalosuccinate <=> 2-Oxoglutarate + CO2 (R00268, EC 1.1.1.42). Catalysed by isocitrate dehydrogenase: L2Y97_20465. Alternatively: Isocitrate + NADP+ <=> 2-Oxoglutarate + CO2 + NADPH + H+ (R00267, EC 1.1.1.42). Catalysed by isocitrate dehydrogenase: L2Y97_20465.

[Reaction sequence 2 (genes listed for only part of it)]
(1) 2-Oxoglutarate + Enzyme N6-(lipoyl)lysine => [Dihydrolipoyllysine-residue succinyltransferase] S-succinyldihydrolipoyllysine. Reaction R00621 then R03316 or R01700.
(2) [Dihydrolipoyllysine-residue succinyltransferase] S-succinyldihydrolipoyllysine <=> Succinyl-CoA + Enzyme N6-(dihydrolipoyl)lysine. Succinyl-CoA + Enzyme N6-(dihydrolipoyl)lysine <=> CoA + [Dihydrolipoyllysine-residue succinyltransferase] S-succinyldihydrolipoyllysine (R02570, EC 2.3.1.61). Catalysed by 2-oxoglutarate dehydrogenase E2 component (dihydrolipoamide succinyltransferase): odhB (L2Y97_14305).
(3) Enzyme N6-(dihydrolipoyl)lysine <=> Enzyme N6-(lipoyl)lysine. Enzyme N6-(dihydrolipoyl)lysine + NAD+ <=> Enzyme N6-(lipoyl)lysine + NADH + H+ (R07618, EC 1.8.1.4). Catalysed by dihydrolipoyl dehydrogenase: lpdA (L2Y97_13370), lpdA (L2Y97_14310), lpdA (L2Y97_19185).
(4) Succinyl-CoA <=> Succinate. ATP + Succinate + CoA <=> ADP + Orthophosphate + Succinyl-CoA (R00405, EC 6.2.1.5). Catalysed by succinyl-CoA synthetase alpha subunit: sucD (L2Y97_18240); succinyl-CoA synthetase beta subunit: sucC (L2Y97_18245).
(5) Succinate <=> Fumarate. Quinone + Succinate <=> Hydroquinone + Fumarate (R02164, EC 1.3.5.1). Catalysed by succinate dehydrogenase flavoprotein subunit: sdhA (L2Y97_09745); succinate dehydrogenase iron-sulfur subunit: L2Y97_09750; succinate dehydrogenase cytochrome b subunit: sdhC (L2Y97_09735); succinate dehydrogenase membrane anchor subunit: sdhD (L2Y97_09740).
(6) Fumarate <=> (S)-Malate. (S)-Malate <=> Fumarate + H2O (R01082, EC 4.2.1.2). Catalysed by fumarate hydratase, class II: L2Y97_14275.
(7) (S)-Malate => Oxaloacetate. Reaction R00342 or R00361.

[Reaction sequence 3]
(1) Pyruvate + Thiamin diphosphate => 2-(alpha-Hydroxyethyl)thiamine diphosphate. Pyruvate + Thiamin diphosphate <=> 2-(alpha-Hydroxyethyl)thiamine diphosphate + CO2 (R00014, EC 1.2.4.1). Catalysed by pyruvate dehydrogenase E1 component: aceE (L2Y97_02245).
(2) 2-(alpha-Hydroxyethyl)thiamine diphosphate + Enzyme N6-(lipoyl)lysine <=> [Dihydrolipoyllysine-residue acetyltransferase] S-acetyldihydrolipoyllysine + Thiamin diphosphate (R03270, EC 1.2.4.1). Catalysed by pyruvate dehydrogenase E1 component: aceE.
(3) [Dihydrolipoyllysine-residue acetyltransferase] S-acetyldihydrolipoyllysine <=> Acetyl-CoA + Enzyme N6-(dihydrolipoyl)lysine. Acetyl-CoA + Enzyme N6-(dihydrolipoyl)lysine <=> CoA + [Dihydrolipoyllysine-residue acetyltransferase] S-acetyldihydrolipoyllysine (R02569, EC 2.3.1.12). Catalysed by pyruvate dehydrogenase E2 component (dihydrolipoyllysine-residue acetyltransferase): aceF (L2Y97_19190).
- Alternative to steps 1-3: Pyruvate => Acetyl-CoA. Pyruvate + CoA + NAD+ <=> Acetyl-CoA + CO2 + NADH + H+ (R00209, EC 1.2.1.104). Catalysed by pyruvate dehydrogenase E1 component: aceE; dihydrolipoyl dehydrogenase: lpdA; pyruvate dehydrogenase E2 component (dihydrolipoyllysine-residue acetyltransferase): aceF.
(4) Enzyme N6-(dihydrolipoyl)lysine <=> Enzyme N6-(lipoyl)lysine. Reaction R07618 (lpdA), as in step 3 of reaction sequence 2.

This pathway is Citrate cycle (TCA cycle) - Luteibacter aegosomatissinici.
KEGG pathway laeo00020
Class: Metabolism > Carbohydrate metabolism

[Modules complete in this genome]
- Citrate cycle, first carbon oxidation, oxaloacetate => 2-oxoglutarate (M00010)
- Citrate cycle, second carbon oxidation, 2-oxoglutarate => oxaloacetate (M00011)
- Gluconeogenesis, oxaloacetate => fructose-6P (M00003)
- Pyruvate oxidation, pyruvate => acetyl-CoA (M00307)
- Methylcitrate cycle (M00982)
